Organism: Coffea canephora
Source: MapMan bin assignment (PLAZA 5.0)

Genes assigned to this bin (1):
- Cc02_g11340

MapMan bin: RNA processing > RNA surveillance > mRNA deadenylation-dependent decay > mRNA decapping complex > hydrolase component DCP2
Identifier: 16.4.2.2.2
Parent bin: RNA processing > RNA surveillance > mRNA deadenylation-dependent decay > mRNA decapping complex
